DTTP biosynthesis in Halocatena pleomorpha

Class: Pyrimidine metabolism. Proteins placed by automatic annotation (unreviewed entries).

Member: thymidylate synthase (FAD) (EC 2.1.1.148). Genes: thyX (EIK79_09385, A0A3P3RC06)
  dUMP + (6R)-5,10-methylene-5,6,7,8-tetrahydrofolate + NADPH + H(+) = dTMP + (6S)-5,6,7,8-tetrahydrofolate + NADP(+) [RHEA:29043]
